Pathway: Photosynthesis - antenna proteins - Miscanthus floridulus
KEGG pathway mflo00196
Organism: Miscanthus floridulus (Eukaryotes > Plants > Monocots > Grass family)
Projected from a reference pathway through KEGG orthologs, so not all of it need apply to this organism.
Class: Metabolism > Energy metabolism

The chlorophyll-binding subunits of photosystems I and II are internal antenna light-harvesting proteins of oxygenic photosynthesis. The antenna proteins that exist in phycobilisomes in cyanobacteria and light-harvesting chlorophyll protein complexes in green plants act as peripheral antenna systems, enabling more efficient absorption of light energy.

Genes:
136471187: chlorophyll a-b binding protein 1B-21, chloroplastic [K08907]
136467799: photosystem I chlorophyll a/b-binding protein 5, chloroplastic-like [K08911]
136450090: chlorophyll a-b binding protein 2, chloroplastic [K08912]
136450382: chlorophyll a-b binding protein 2, chloroplastic-like [K08912]
136516347: chlorophyll a-b binding protein M9, chloroplastic [K08912]
136516576: chlorophyll a-b binding protein M9, chloroplastic [K08912]
136542228: chlorophyll a-b binding protein 1, chloroplastic [K08912]
136515519: chlorophyll a-b binding protein, chloroplastic-like [K08913]
136536812: chlorophyll a-b binding protein, chloroplastic-like [K08913]
136483645: chlorophyll a-b binding protein CP26, chloroplastic-like [K08916]
